Pathway: Sphingolipid metabolism - Qipengyuania aurantiaca
KEGG pathway qar00600
Organism: Qipengyuania aurantiaca (Prokaryotes > Bacteria > Alphaproteobacteria > Qipengyuania)
Genes are placed on KEGG's reference pathway by orthology. The organism may not use every step.
Only part of this genome's gene assignments is listed here.
Class: Metabolism > Lipid metabolism

Reactions
  Palmitoyl-CoA => 3-Dehydrosphinganine. Palmitoyl-CoA + L-Serine <=> 3-Dehydrosphinganine + CoA + CO2 (R01281, EC 2.3.1.50). Catalysed by serine palmitoyltransferase: K3148_04525.
